# ECM-receptor interaction - Galleria mellonella (greater wax moth)
KEGG pathway gmw04512
Organism: Galleria mellonella (greater wax moth) (Eukaryotes > Animals > Insects > Lepidoptera)
Genes are placed on KEGG's reference pathway by orthology. The organism may not use every step.
Only part of this genome's gene assignments is listed here.
Class: Environmental Information Processing > Signaling molecules and interaction

[Interactions and regulation (reference wiring, genes placed by orthology)]
CPR146 group (CPR146, Col4a1, vkg, 113509330 [COL2A], 113511104 [COL9A]) activates mys.
LanB2 group (LanB2, LanB1, wb, LanA) activates mys.
CPR146 group activates mys.
LanB2 group activates mys.
LanB2 group activates mys.
Tsp activates mys.
CPR146 group activates mys.
CPR146 group activates mys.
LanB2 group activates mys.
LanB2 group activates 113518817 [SV2].
CPR146 group activates mys.
CPR146 group activates mys.
LanB2 group activates mys.
LanB2 group activates Dg.
113518220 [AGRN] activates Dg.
LanB2 group activates the complex of mew + mys.

[Genes]
Tsp (113521983): cartilage oligomeric matrix protein [K04659]
LanB2 (113514176): laminin, gamma 1 [K05635]
LanB1 (113523401): laminin, beta 1 [K05636]
wb (116412780): laminin, alpha 1/2 [K05637]
mys (113517401): integrin beta-PS [K05719]
CPR146 (113511851): collagen alpha-1(III) chain-like isoform X1 [K06237]
Col4a1 (113517040): collagen alpha-1(IV) chain [K06237]
vkg (113517042): collagen alpha-5(IV) chain [K06237]
LanA (113513456): laminin, alpha 3/5 [K06240]
113518220: agrin [K06254]
113518817: synaptic vesicle glycoprotein 2B-like [K06258]
Dg (113521990): dystroglycan 1 [K06265]
mew (113520835): integrin alpha-PS1 isoform X1 [K06583]
113511104: collagen type IX alpha [K08131]
113509330: collagen type II alpha [K19719]
